Organism: Candida tropicalis MYA-3404. Proteins placed by automatic annotation (unreviewed entries).

Sub-pathway: 4-aminobenzoate from chorismate
Step 1 of 2: aminodeoxychorismate synthase (EC 2.6.1.85). Genes: CTRG_03889 (C5MDY7)
  chorismate + L-glutamine = 4-amino-4-deoxychorismate + L-glutamate [RHEA:11672]

Sub-pathway: 7,8-dihydrofolate from 2-amino-4-hydroxy-6-hydroxymethyl-7,8-dihydropteridine diphosphate and 4-aminobenzoate
Step 1 of 2: dihydropteroate synthase (EC 2.5.1.15); 2-amino-4-hydroxy-6-hydroxymethyldihydropteridine diphosphokinase (EC 2.7.6.3). Genes: CTRG_05355 (C5MH01)
  (7,8-dihydropterin-6-yl)methyl diphosphate + 4-aminobenzoate = 7,8-dihydropteroate + diphosphate [RHEA:19949]
  6-hydroxymethyl-7,8-dihydropterin + ATP = (7,8-dihydropterin-6-yl)methyl diphosphate + AMP + H(+) [RHEA:11412]

Not placed at a step:
Other members. Genes: CTRG_05212 (C5MGL9)

Pathway: tetrahydrofolate biosynthesis (cofactor biosynthesis) in Candida tropicalis MYA-3404.
